Organism: Phnomibacter ginsenosidimutans. Proteins placed by automatic annotation (unreviewed entries).

Member: tRNA-guanosine(34) preQ1 transglycosylase (EC 2.4.2.29). Genes: tgt (GLV81_14450, A0A6I6G8S5)
  7-aminomethyl-7-carbaguanine + guanosine(34) in tRNA = 7-aminomethyl-7-carbaguanosine(34) in tRNA + guanine [RHEA:24104]
Member: S-adenosylmethionine:tRNA ribosyltransferase-isomerase (EC 2.4.99.17). Genes: queA (GLV81_11225, A0A6I6G8I7)
  7-aminomethyl-7-carbaguanosine(34) in tRNA + S-adenosyl-L-methionine = epoxyqueuosine(34) in tRNA + adenine + L-methionine + 2 H(+) [RHEA:32155]
Member: epoxyqueuosine reductase (EC 1.17.99.6). Genes: queG (GLV81_11165, A0A6I6G8H7)
  epoxyqueuosine(34) in tRNA + AH2 = queuosine(34) in tRNA + A + H2O [RHEA:32159]

Pathway: tRNA-queuosine biosynthesis (trna modification) in Phnomibacter ginsenosidimutans.
